Myo-inositol degradation into acetyl-CoA in Sulfoacidibacillus thermotolerans

Class: Polyol metabolism. Proteins placed by automatic annotation (unreviewed entries).

Sub-pathway: acetyl-CoA from myo-inositol
Step 7 of 7: methylmalonate-semialdehyde dehydrogenase (CoA acylating) (EC 1.2.1.27). Genes: iolA (BM613_01025, A0A2U3DBP7)
  2-methyl-3-oxopropanoate + NAD(+) + CoA + H2O = propanoyl-CoA + hydrogencarbonate + NADH + H(+) [RHEA:20804]
  3-oxopropanoate + NAD(+) + CoA + H2O = hydrogencarbonate + acetyl-CoA + NADH + H(+) [RHEA:76615]
